A KEGG organism pathway
Organism: Mycobacterium cookii (Prokaryotes > Bacteria > Actinomycetota > Mycobacterium)
The steps and any description are KEGG's general ones. This genome's genes are matched to them by orthology.

[Reaction sequence 1]
1. Sulfate <=> Adenylyl sulfate. ATP + Sulfate <=> Diphosphate + Adenylyl sulfate (R00529, EC 2.7.7.4). Catalysed by bifunctional enzyme CysN/CysC: cysNC (MCOO_17640), MCOO_19390; sulfate adenylyltransferase subunit 2: cysD_1 (MCOO_17650), MCOO_19380.
2. Adenylyl sulfate => 3'-Phosphoadenylyl sulfate. ATP + Adenylyl sulfate <=> ADP + 3'-Phosphoadenylyl sulfate (R00509, EC 2.7.1.25). Catalysed by bifunctional enzyme CysN/CysC: cysNC, MCOO_19390.
3. 3'-Phosphoadenylyl sulfate => Sulfite. Thioredoxin + 3'-Phosphoadenylyl sulfate <=> Thioredoxin disulfide + Sulfite + Adenosine 3',5'-bisphosphate (R02021, EC 1.8.4.8). Catalysed by phosphoadenosine phosphosulfate reductase: cysH (MCOO_14430).
4. Sulfite <=> Hydrogen sulfide. Hydrogen sulfide + 6 Oxidized ferredoxin + 3 H2O <=> Sulfite + 6 Reduced ferredoxin + 6 H+ (R00859, EC 1.8.7.1). Catalysed by sulfite reductase (ferredoxin): sir (MCOO_14420).

[Reaction sequence 2]
1. L-Serine => O-Acetyl-L-serine. L-Serine + Acetyl-CoA <=> O-Acetyl-L-serine + CoA (R00586, EC 2.3.1.30). Catalysed by serine O-acetyltransferase: cysE (MCOO_13890).
2. O-Acetyl-L-serine + Hydrogen sulfide => L-Cysteine. O-Acetyl-L-serine + Hydrogen sulfide <=> L-Cysteine + Acetate (R00897, EC 2.5.1.47). Catalysed by cysteine synthase: cysK (MCOO_13880).

[Further reactions]
3'-Phosphoadenylyl sulfate => Adenylyl sulfate. 3'-Phosphoadenylyl sulfate + H2O <=> Adenylyl sulfate + Orthophosphate (R00508, EC 3.1.3.7). Catalysed by 3'(2'), 5'-bisphosphate nucleotidase: MCOO_11390, MCOO_17630; bifunctional oligoribonuclease and PAP phosphatase NrnA: nrnA (MCOO_01170).
O-Succinyl-L-homoserine + Hydrogen sulfide => Succinate + L-Homocysteine. O-Succinyl-L-homoserine + Hydrogen sulfide <=> L-Homocysteine + Succinate (R01288, EC 2.5.1.48, 2.5.1.-). Catalysed by cystathionine gamma-synthase: metB (MCOO_20640); O-succinylhomoserine sulfhydrylase: metZ (MCOO_37620).
Methanethiol => Dimethyl sulfide. S-Adenosyl-L-methionine + Methanethiol <=> S-Adenosyl-L-homocysteine + Dimethyl sulfide (R11546, EC 2.1.1.334). Catalysed by methanethiol S-methyltransferase: MCOO_04590.
Thiosulfate => Sulfite. Thiosulfate + Cyanide ion <=> Sulfite + Thiocyanate (R01931, EC 2.8.1.1). Catalysed by thiosulfate/3-mercaptopyruvate sulfurtransferase: sseB (MCOO_23100), MCOO_25120, sseA (MCOO_44330).
L-Homoserine => O-Succinyl-L-homoserine. Succinyl-CoA + L-Homoserine <=> CoA + O-Succinyl-L-homoserine (R01777, EC 2.3.1.46). Catalysed by homoserine O-acetyltransferase/O-succinyltransferase: metX (MCOO_43780); homoserine O-succinyltransferase/O-acetyltransferase: MCOO_29930.
Alkanesulfonate => Sulfite. Alkanesulfonate + Reduced FMN + Oxygen <=> Aldehyde + FMN + Sulfite + H2O (R07210, EC 1.14.14.5). Catalysed by alkanesulfonate monooxygenase: MCOO_31900.
Methanesulfonic acid => Sulfite. Methanesulfonic acid + Reduced FMN + Oxygen <=> FMN + Sulfite + H2O + Formaldehyde (R10206, EC 1.14.14.34, 1.14.14.5). Catalysed by alkanesulfonate monooxygenase: MCOO_31900.

[Other genes on the map]
subI (MCOO_14480): sulfate ABC transporter substrate-binding protein [K23163]
MCOO_33210: sulfate ABC transporter, periplasmic protein [K23163]
cysT (MCOO_14470): sulfate ABC transporter permease subunit CysT [K02046]
cysW (MCOO_14460): sulfate ABC transporter permease CysW [K02047]
cysA (MCOO_14450): sulfate/thiosulfate import ATP-binding protein CysA [K02045; EC 7.3.2.3]
MCOO_23590: hypothetical protein [K15554]

This pathway is Sulfur metabolism - Mycobacterium cookii.
KEGG pathway mcoo00920
Class: Metabolism > Energy metabolism

[Modules complete in this genome]
Cysteine biosynthesis, serine => cysteine (M00021)
Assimilatory sulfate reduction, sulfate => H2S (M00176)
